A KEGG organism pathway
Organism: Glycine soja (wild soybean) (Eukaryotes > Plants > Eudicots > Pea family)
Derived from the reference map by orthology, which does not show that the pathway is active here.

[Reaction sequence 1]
1. Acetyl-[acyl-carrier protein] + Malonyl-[acyl-carrier protein] => Acetoacetyl-[acp]. Acetyl-[acyl-carrier protein] + Malonyl-[acyl-carrier protein] <=> Acetoacetyl-[acp] + CO2 + Acyl-carrier protein (R04355, EC 2.3.1.179). Catalysed by 3-oxoacyl-[acyl-carrier-protein] synthase II: 114368106, 114370080, 114381239, 114382101, 114387670, 114393103, 114412665, 114413471, 114421479, 114423177.
2. Acetoacetyl-[acp] <=> (3R)-3-Hydroxybutanoyl-[acyl-carrier protein]. (3R)-3-Hydroxybutanoyl-[acyl-carrier protein] + NADP+ <=> Acetoacetyl-[acp] + NADPH + H+ (R04533, EC 1.1.1.100). Catalysed by 3-oxoacyl-[acyl-carrier protein] reductase: 114382578, 114390930, 114396057, 114424403.
3. (3R)-3-Hydroxybutanoyl-[acyl-carrier protein] <=> But-2-enoyl-[acyl-carrier protein]. (3R)-3-Hydroxybutanoyl-[acyl-carrier protein] <=> But-2-enoyl-[acyl-carrier protein] + H2O (R04428, EC 4.2.1.59). Catalysed by 3-hydroxyacyl-[acyl-carrier-protein] dehydratase: 114387319, 114422199, 114424757.
4. But-2-enoyl-[acyl-carrier protein] <=> Butyryl-[acp]. Butyryl-[acp] + NAD+ <=> But-2-enoyl-[acyl-carrier protein] + NADH + H+ (R04429, EC 1.3.1.9). Catalysed by enoyl-[acyl-carrier protein] reductase I: 114376535, 114379903, 114394780, 114423689. Alternatively: Butyryl-[acp] + NADP+ <=> But-2-enoyl-[acyl-carrier protein] + NADPH + H+ (R04430, EC 1.3.1.10, 1.3.1.-). Catalysed by enoyl-[acyl-carrier protein] reductase I: 114376535, 114379903, 114394780, 114423689; mitochondrial enoyl-[acyl-carrier protein] reductase / trans-2-enoyl-CoA reductase: 114372882.
5. Butyryl-[acp] + Malonyl-[acyl-carrier protein] => 3-Oxohexanoyl-[acp]. Butyryl-[acp] + Malonyl-[acyl-carrier protein] <=> 3-Oxohexanoyl-[acp] + CO2 + Acyl-carrier protein (R04952, EC 2.3.1.179). Catalysed by 3-oxoacyl-[acyl-carrier-protein] synthase II: 114368106, 114370080, 114381239, 114382101, 114387670, 114393103, 114412665, 114413471, 114421479, 114423177.
6. 3-Oxohexanoyl-[acp] <=> (3R)-3-Hydroxyhexanoyl-[acyl-carrier protein]. (3R)-3-Hydroxyhexanoyl-[acyl-carrier protein] + NADP+ <=> 3-Oxohexanoyl-[acp] + NADPH + H+ (R04953, EC 1.1.1.100). Catalysed by 3-oxoacyl-[acyl-carrier protein] reductase: 114382578, 114390930, 114396057, 114424403.
7. (3R)-3-Hydroxyhexanoyl-[acyl-carrier protein] <=> trans-Hex-2-enoyl-[acp]. (3R)-3-Hydroxyhexanoyl-[acyl-carrier protein] <=> trans-Hex-2-enoyl-[acp] + H2O (R04954, EC 4.2.1.59). Catalysed by 3-hydroxyacyl-[acyl-carrier-protein] dehydratase: 114387319, 114422199, 114424757.
8. trans-Hex-2-enoyl-[acp] <=> Hexanoyl-[acp]. Hexanoyl-[acp] + NAD+ <=> trans-Hex-2-enoyl-[acp] + NADH + H+ (R04955, EC 1.3.1.9). Catalysed by enoyl-[acyl-carrier protein] reductase I: 114376535, 114379903, 114394780, 114423689. Alternatively: Hexanoyl-[acp] + NADP+ <=> trans-Hex-2-enoyl-[acp] + NADPH + H+ (R04956, EC 1.3.1.10, 1.3.1.-). Catalysed by enoyl-[acyl-carrier protein] reductase I: 114376535, 114379903, 114394780, 114423689; mitochondrial enoyl-[acyl-carrier protein] reductase / trans-2-enoyl-CoA reductase: 114372882.
9. Hexanoyl-[acp] + Malonyl-[acyl-carrier protein] => 3-Oxooctanoyl-[acp]. Hexanoyl-[acp] + Malonyl-[acyl-carrier protein] <=> 3-Oxooctanoyl-[acp] + CO2 + Acyl-carrier protein (R04957, EC 2.3.1.179). Catalysed by 3-oxoacyl-[acyl-carrier-protein] synthase II: 114368106, 114370080, 114381239, 114382101, 114387670, 114393103, 114412665, 114413471, 114421479, 114423177.
10. 3-Oxooctanoyl-[acp] <=> (3R)-3-Hydroxyoctanoyl-[acyl-carrier protein]. (3R)-3-Hydroxyoctanoyl-[acyl-carrier protein] + NADP+ <=> 3-Oxooctanoyl-[acp] + NADPH + H+ (R04536, EC 1.1.1.100). Catalysed by 3-oxoacyl-[acyl-carrier protein] reductase: 114382578, 114390930, 114396057, 114424403.
11. (3R)-3-Hydroxyoctanoyl-[acyl-carrier protein] <=> trans-Oct-2-enoyl-[acp]. (3R)-3-Hydroxyoctanoyl-[acyl-carrier protein] <=> trans-Oct-2-enoyl-[acp] + H2O (R04537, EC 4.2.1.59). Catalysed by 3-hydroxyacyl-[acyl-carrier-protein] dehydratase: 114387319, 114422199, 114424757.
12. trans-Oct-2-enoyl-[acp] <=> Octanoyl-[acp]. Octanoyl-[acp] + NAD+ <=> trans-Oct-2-enoyl-[acp] + NADH + H+ (R04958, EC 1.3.1.9). Catalysed by enoyl-[acyl-carrier protein] reductase I: 114376535, 114379903, 114394780, 114423689. Alternatively: Octanoyl-[acp] + NADP+ <=> trans-Oct-2-enoyl-[acp] + NADPH + H+ (R04959, EC 1.3.1.10, 1.3.1.-). Catalysed by enoyl-[acyl-carrier protein] reductase I: 114376535, 114379903, 114394780, 114423689; mitochondrial enoyl-[acyl-carrier protein] reductase / trans-2-enoyl-CoA reductase: 114372882.
13. Octanoyl-[acp] + Malonyl-[acyl-carrier protein] => 3-Oxodecanoyl-[acp]. Octanoyl-[acp] + Malonyl-[acyl-carrier protein] <=> 3-Oxodecanoyl-[acp] + CO2 + Acyl-carrier protein (R04960, EC 2.3.1.179). Catalysed by 3-oxoacyl-[acyl-carrier-protein] synthase II: 114368106, 114370080, 114381239, 114382101, 114387670, 114393103, 114412665, 114413471, 114421479, 114423177.
14. 3-Oxodecanoyl-[acp] <=> (3R)-3-Hydroxydecanoyl-[acyl-carrier protein]. (3R)-3-Hydroxydecanoyl-[acyl-carrier protein] + NADP+ <=> 3-Oxodecanoyl-[acp] + NADPH (R04534, EC 1.1.1.100). Catalysed by 3-oxoacyl-[acyl-carrier protein] reductase: 114382578, 114390930, 114396057, 114424403.
15. (3R)-3-Hydroxydecanoyl-[acyl-carrier protein] <=> trans-Dec-2-enoyl-[acp]. (3R)-3-Hydroxydecanoyl-[acyl-carrier protein] <=> trans-Dec-2-enoyl-[acp] + H2O (R04535, EC 4.2.1.59). Catalysed by 3-hydroxyacyl-[acyl-carrier-protein] dehydratase: 114387319, 114422199, 114424757.
16. trans-Dec-2-enoyl-[acp] <=> Decanoyl-[acp]. Decanoyl-[acp] + NAD+ <=> trans-Dec-2-enoyl-[acp] + NADH + H+ (R04961, EC 1.3.1.9). Catalysed by enoyl-[acyl-carrier protein] reductase I: 114376535, 114379903, 114394780, 114423689. Alternatively: Decanoyl-[acp] + NADP+ <=> trans-Dec-2-enoyl-[acp] + NADPH + H+ (R04962, EC 1.3.1.10, 1.3.1.-). Catalysed by enoyl-[acyl-carrier protein] reductase I: 114376535, 114379903, 114394780, 114423689; mitochondrial enoyl-[acyl-carrier protein] reductase / trans-2-enoyl-CoA reductase: 114372882.
17. Decanoyl-[acp] + Malonyl-[acyl-carrier protein] => 3-Oxododecanoyl-[acp]. Decanoyl-[acp] + Malonyl-[acyl-carrier protein] <=> 3-Oxododecanoyl-[acp] + CO2 + Acyl-carrier protein (R04963, EC 2.3.1.179). Catalysed by 3-oxoacyl-[acyl-carrier-protein] synthase II: 114368106, 114370080, 114381239, 114382101, 114387670, 114393103, 114412665, 114413471, 114421479, 114423177.
18. 3-Oxododecanoyl-[acp] <=> (3R)-3-Hydroxydodecanoyl-[acyl-carrier protein]. (3R)-3-Hydroxydodecanoyl-[acyl-carrier protein] + NADP+ <=> 3-Oxododecanoyl-[acp] + NADPH + H+ (R04964, EC 1.1.1.100). Catalysed by 3-oxoacyl-[acyl-carrier protein] reductase: 114382578, 114390930, 114396057, 114424403.
19. (3R)-3-Hydroxydodecanoyl-[acyl-carrier protein] <=> trans-Dodec-2-enoyl-[acp]. (3R)-3-Hydroxydodecanoyl-[acyl-carrier protein] <=> trans-Dodec-2-enoyl-[acp] + H2O (R04965, EC 4.2.1.59). Catalysed by 3-hydroxyacyl-[acyl-carrier-protein] dehydratase: 114387319, 114422199, 114424757.
20. trans-Dodec-2-enoyl-[acp] <=> Dodecanoyl-[acyl-carrier protein]. Dodecanoyl-[acyl-carrier protein] + NAD+ <=> trans-Dodec-2-enoyl-[acp] + NADH + H+ (R04724, EC 1.3.1.9). Catalysed by enoyl-[acyl-carrier protein] reductase I: 114376535, 114379903, 114394780, 114423689. Alternatively: Dodecanoyl-[acyl-carrier protein] + NADP+ <=> trans-Dodec-2-enoyl-[acp] + NADPH + H+ (R04725, EC 1.3.1.10, 1.3.1.-). Catalysed by enoyl-[acyl-carrier protein] reductase I: 114376535, 114379903, 114394780, 114423689; mitochondrial enoyl-[acyl-carrier protein] reductase / trans-2-enoyl-CoA reductase: 114372882.
21. Dodecanoyl-[acyl-carrier protein] + Malonyl-[acyl-carrier protein] => 3-Oxotetradecanoyl-[acp]. Dodecanoyl-[acyl-carrier protein] + Malonyl-[acyl-carrier protein] <=> 3-Oxotetradecanoyl-[acp] + CO2 + Acyl-carrier protein (R04726, EC 2.3.1.179). Catalysed by 3-oxoacyl-[acyl-carrier-protein] synthase II: 114368106, 114370080, 114381239, 114382101, 114387670, 114393103, 114412665, 114413471, 114421479, 114423177.
22. 3-Oxotetradecanoyl-[acp] <=> (3R)-3-Hydroxytetradecanoyl-[acyl-carrier protein]. (3R)-3-Hydroxytetradecanoyl-[acyl-carrier protein] + NADP+ <=> 3-Oxotetradecanoyl-[acp] + NADPH + H+ (R04566, EC 1.1.1.100). Catalysed by 3-oxoacyl-[acyl-carrier protein] reductase: 114382578, 114390930, 114396057, 114424403.
23. (3R)-3-Hydroxytetradecanoyl-[acyl-carrier protein] <=> trans-Tetradec-2-enoyl-[acp]. (3R)-3-Hydroxytetradecanoyl-[acyl-carrier protein] <=> trans-Tetradec-2-enoyl-[acp] + H2O (R04568, EC 4.2.1.59). Catalysed by 3-hydroxyacyl-[acyl-carrier-protein] dehydratase: 114387319, 114422199, 114424757.
24. trans-Tetradec-2-enoyl-[acp] <=> Tetradecanoyl-[acp]. Tetradecanoyl-[acp] + NAD+ <=> trans-Tetradec-2-enoyl-[acp] + NADH + H+ (R04966, EC 1.3.1.9). Catalysed by enoyl-[acyl-carrier protein] reductase I: 114376535, 114379903, 114394780, 114423689. Alternatively: Tetradecanoyl-[acp] + NADP+ <=> trans-Tetradec-2-enoyl-[acp] + NADPH + H+ (R04967, EC 1.3.1.10, 1.3.1.-). Catalysed by enoyl-[acyl-carrier protein] reductase I: 114376535, 114379903, 114394780, 114423689; mitochondrial enoyl-[acyl-carrier protein] reductase / trans-2-enoyl-CoA reductase: 114372882.
25. Tetradecanoyl-[acp] + Malonyl-[acyl-carrier protein] => 3-Oxohexadecanoyl-[acp]. Tetradecanoyl-[acp] + Malonyl-[acyl-carrier protein] <=> 3-Oxohexadecanoyl-[acp] + CO2 + Acyl-carrier protein (R04968, EC 2.3.1.179). Catalysed by 3-oxoacyl-[acyl-carrier-protein] synthase II: 114368106, 114370080, 114381239, 114382101, 114387670, 114393103, 114412665, 114413471, 114421479, 114423177.
26. 3-Oxohexadecanoyl-[acp] <=> (3R)-3-Hydroxypalmitoyl-[acyl-carrier protein]. (3R)-3-Hydroxypalmitoyl-[acyl-carrier protein] + NADP+ <=> 3-Oxohexadecanoyl-[acp] + NADPH + H+ (R04543, EC 1.1.1.100). Catalysed by 3-oxoacyl-[acyl-carrier protein] reductase: 114382578, 114390930, 114396057, 114424403.
27. (3R)-3-Hydroxypalmitoyl-[acyl-carrier protein] <=> trans-Hexadec-2-enoyl-[acp]. (3R)-3-Hydroxypalmitoyl-[acyl-carrier protein] <=> trans-Hexadec-2-enoyl-[acp] + H2O (R04544, EC 4.2.1.59). Catalysed by 3-hydroxyacyl-[acyl-carrier-protein] dehydratase: 114387319, 114422199, 114424757.
28. trans-Hexadec-2-enoyl-[acp] <=> Hexadecanoyl-[acp]. Hexadecanoyl-[acp] + NAD+ <=> trans-Hexadec-2-enoyl-[acp] + NADH + H+ (R04969, EC 1.3.1.9). Catalysed by enoyl-[acyl-carrier protein] reductase I: 114376535, 114379903, 114394780, 114423689. Alternatively: Hexadecanoyl-[acp] + NADP+ <=> trans-Hexadec-2-enoyl-[acp] + NADPH + H+ (R04970, EC 1.3.1.10, 1.3.1.-). Catalysed by enoyl-[acyl-carrier protein] reductase I: 114376535, 114379903, 114394780, 114423689; mitochondrial enoyl-[acyl-carrier protein] reductase / trans-2-enoyl-CoA reductase: 114372882.

[Reaction sequence 2 (genes listed for only part of it)]
1. Acetyl-CoA <=> Malonyl-CoA. ATP + Acetyl-CoA + HCO3- <=> ADP + Orthophosphate + Malonyl-CoA (R00742, EC 6.4.1.2). Catalysed by acetyl-CoA carboxylase, biotin carboxylase subunit: 114413496, 114421106; acetyl-CoA carboxylase carboxyl transferase subunit alpha: 114395443, 114395444, 114395942; acetyl-CoA carboxylase carboxyl transferase subunit beta: accD (17675648); acetyl-CoA carboxylase biotin carboxyl carrier protein: 114381164, 114397683, 114397707, 114400768, 114425151; acetyl-CoA carboxylase / biotin carboxylase 1: 114409310.
2. Malonyl-CoA => Malonyl-[acyl-carrier protein]. Malonyl-CoA + Acyl-carrier protein <=> CoA + Malonyl-[acyl-carrier protein] (R01626, EC 2.3.1.39). Catalysed by [acyl-carrier-protein] S-malonyltransferase: 114375687, 114396824.
3. From the substrate of step 1: Acetyl-CoA => Acetyl-[acyl-carrier protein]. Reaction R01624. No gene is listed for this step.
4. Acetyl-[acyl-carrier protein] + Malonyl-[acyl-carrier protein] => Acetoacetyl-[acp]. Reaction R04355 (114368106, 114370080, 114381239, 114382101, 114387670, 114393103, 114412665, 114413471, 114421479, 114423177), as in step 1 of reaction sequence 1.
  Alternative to steps 3-4: Acetyl-CoA + Malonyl-[acyl-carrier protein] => Acetoacetyl-[acp]. Acetyl-CoA + Malonyl-[acyl-carrier protein] <=> Acetoacetyl-[acp] + CoA + CO2 (R10707, EC 2.3.1.180). Catalysed by 3-oxoacyl-[acyl-carrier-protein] synthase III: 114387033, 114397547, 114398800, 114425334.

[Further reactions]
  Hexadecanoic acid => Palmitoyl-CoA. ATP + Hexadecanoic acid + CoA <=> AMP + Palmitoyl-CoA + Diphosphate (R01280, EC 6.2.1.3). Catalysed by long-chain-fatty-acid---CoA ligase: 114372101, 114372491, 114376532, 114376965, 114378225, 114378399, 114382074, 114382192, 114382260, 114399472, 114402686, 114403334, 114403378, 114403676, 114407446, 114412868, 114413452, 114415410, 114419185, 114425407.
  Acyl-[acyl-carrier protein] + Malonyl-[acyl-carrier protein] => 3-Oxoacyl-[acyl-carrier protein]. Acyl-[acyl-carrier protein] + Malonyl-[acyl-carrier protein] <=> 3-Oxoacyl-[acyl-carrier protein] + CO2 + Acyl-carrier protein (R02768, EC 2.3.1.179). Catalysed by 3-oxoacyl-[acyl-carrier-protein] synthase II: 114368106, 114370080, 114381239, 114382101, 114387670, 114393103, 114412665, 114413471, 114421479, 114423177.
  3-Oxoacyl-[acyl-carrier protein] <=> (3R)-3-Hydroxyacyl-[acyl-carrier protein]. (3R)-3-Hydroxyacyl-[acyl-carrier protein] + NADP+ <=> 3-Oxoacyl-[acyl-carrier protein] + NADPH + H+ (R02767, EC 1.1.1.100). Catalysed by 3-oxoacyl-[acyl-carrier protein] reductase: 114382578, 114390930, 114396057, 114424403.
  (3R)-3-Hydroxyacyl-[acyl-carrier protein] <=> trans-2,3-Dehydroacyl-[acyl-carrier protein]. (3R)-3-Hydroxyacyl-[acyl-carrier protein] <=> trans-2,3-Dehydroacyl-[acyl-carrier protein] + H2O (R10208, EC 4.2.1.59). Catalysed by 3-hydroxyacyl-[acyl-carrier-protein] dehydratase: 114387319, 114422199, 114424757.
  trans-2,3-Dehydroacyl-[acyl-carrier protein] <=> Acyl-[acyl-carrier protein]. Acyl-[acyl-carrier protein] + NAD+ <=> trans-2,3-Dehydroacyl-[acyl-carrier protein] + NADH + H+ (R01403, EC 1.3.1.9). Catalysed by enoyl-[acyl-carrier protein] reductase I: 114376535, 114379903, 114394780, 114423689.
  trans-2,3-Dehydroacyl-[acyl-carrier protein] <=> Acyl-[acyl-carrier protein]. Acyl-[acyl-carrier protein] + NADP+ <=> trans-2,3-Dehydroacyl-[acyl-carrier protein] + NADPH + H+ (R01404, EC 1.3.1.10, 1.3.1.-). Catalysed by enoyl-[acyl-carrier protein] reductase I: 114376535, 114379903, 114394780, 114423689; mitochondrial enoyl-[acyl-carrier protein] reductase / trans-2-enoyl-CoA reductase: 114372882.
  Hexadecanoyl-[acp] + Malonyl-[acyl-carrier protein] => 3-Oxostearoyl-[acp]. Hexadecanoyl-[acp] + Malonyl-[acyl-carrier protein] <=> 3-Oxostearoyl-[acp] + Acyl-carrier protein + CO2 (R07762, EC 2.3.1.179). Catalysed by 3-oxoacyl-[acyl-carrier-protein] synthase II: 114368106, 114370080, 114381239, 114382101, 114387670, 114393103, 114412665, 114413471, 114421479, 114423177.
  3-Oxostearoyl-[acp] <=> (3R)-3-Hydroxyoctadecanoyl-[acyl-carrier protein]. 3-Oxostearoyl-[acp] + NADPH + H+ <=> (3R)-3-Hydroxyoctadecanoyl-[acyl-carrier protein] + NADP+ (R07763, EC 1.1.1.100). Catalysed by 3-oxoacyl-[acyl-carrier protein] reductase: 114382578, 114390930, 114396057, 114424403.
  (3R)-3-Hydroxyoctadecanoyl-[acyl-carrier protein] <=> (2E)-Octadecenoyl-[acp]. (3R)-3-Hydroxyoctadecanoyl-[acyl-carrier protein] <=> (2E)-Octadecenoyl-[acp] + H2O (R07764, EC 2.3.1.-, 4.2.1.-). Catalysed by 3-hydroxyacyl-[acyl-carrier-protein] dehydratase: 114387319, 114422199, 114424757.
  (2E)-Octadecenoyl-[acp] <=> Octadecanoyl-[acyl-carrier protein]. (2E)-Octadecenoyl-[acp] + NADH + H+ <=> Octadecanoyl-[acyl-carrier protein] + NAD+ (R07765, EC 1.3.1.9). Catalysed by enoyl-[acyl-carrier protein] reductase I: 114376535, 114379903, 114394780, 114423689.
  Octadecanoyl-[acyl-carrier protein] => Oleoyl-[acyl-carrier protein]. Octadecanoyl-[acyl-carrier protein] + 2 Reduced ferredoxin + Oxygen + 2 H+ <=> Oleoyl-[acyl-carrier protein] + 2 Oxidized ferredoxin + 2 H2O (R03370, EC 1.14.19.2). Catalysed by acyl-[acyl-carrier protein] desaturase: 114381512, 114385314, 114389239, 114419634.
  Oleoyl-[acyl-carrier protein] => (9Z)-Octadecenoic acid. Oleoyl-[acyl-carrier protein] + H2O <=> Acyl-carrier protein + (9Z)-Octadecenoic acid (R02814, EC 3.1.2.14). Catalysed by fatty acyl-ACP thioesterase A: 114396710, 114423715.
  Octadecanoyl-[acyl-carrier protein] => Octadecanoic acid. Octadecanoyl-[acyl-carrier protein] + H2O <=> Acyl-carrier protein + Octadecanoic acid (R08163, EC 3.1.2.14). Catalysed by fatty acyl-ACP thioesterase A: 114396710, 114423715.
  Octanoyl-[acp] => Octanoic acid. Octanoyl-[acp] + H2O <=> Acyl-carrier protein + Octanoic acid (R08157, EC 3.1.2.21). Catalysed by fatty acyl-ACP thioesterase B: 114393555, 114408211, 114409600, 114409960, 114411725, 114414050, 114416123, 114416682.
  Decanoyl-[acp] => Decanoic acid. Decanoyl-[acp] + H2O <=> Acyl-carrier protein + Decanoic acid (R08158, EC 3.1.2.21). Catalysed by fatty acyl-ACP thioesterase B: 114393555, 114408211, 114409600, 114409960, 114411725, 114414050, 114416123, 114416682.
  Dodecanoyl-[acyl-carrier protein] => Dodecanoic acid. Dodecanoyl-[acyl-carrier protein] + H2O <=> Acyl-carrier protein + Dodecanoic acid (R04014, EC 3.1.2.14, 3.1.2.21). Catalysed by fatty acyl-ACP thioesterase B: 114393555, 114408211, 114409600, 114409960, 114411725, 114414050, 114416123, 114416682.
  Tetradecanoyl-[acp] => Tetradecanoic acid. Tetradecanoyl-[acp] + H2O <=> Acyl-carrier protein + Tetradecanoic acid (R08159, EC 3.1.2.14). Catalysed by fatty acyl-ACP thioesterase B: 114393555, 114408211, 114409600, 114409960, 114411725, 114414050, 114416123, 114416682.
  Hexadecanoyl-[acp] => Hexadecanoic acid. Hexadecanoyl-[acp] + H2O <=> Acyl-carrier protein + Hexadecanoic acid (R01706, EC 3.1.2.14). Catalysed by fatty acyl-ACP thioesterase B: 114393555, 114408211, 114409600, 114409960, 114411725, 114414050, 114416123, 114416682.
  Hexadecanoyl-[acp] => Hexadecenoyl-[acyl-carrier protein]. Hexadecanoyl-[acp] + 2 Reduced ferredoxin + Oxygen + 2 H+ <=> Hexadecenoyl-[acyl-carrier protein] + 2 Oxidized ferredoxin + 2 H2O (R08161, EC 1.14.19.2). Catalysed by acyl-[acyl-carrier protein] desaturase: 114381512, 114385314, 114389239, 114419634.
  Hexadecenoyl-[acyl-carrier protein] => (9Z)-Hexadecenoic acid. Hexadecenoyl-[acyl-carrier protein] + H2O <=> Acyl-carrier protein + (9Z)-Hexadecenoic acid (R08162, EC 3.1.2.14). Catalysed by fatty acyl-ACP thioesterase A: 114396710, 114423715.
  Long-chain fatty acid => Long-chain acyl-CoA. ATP + Long-chain fatty acid + CoA <=> AMP + Diphosphate + Long-chain acyl-CoA (R00390, EC 6.2.1.3). Catalysed by long-chain-fatty-acid---CoA ligase: 114372101, 114372491, 114376532, 114376965, 114378225, 114378399, 114382074, 114382192, 114382260, 114399472, 114402686, 114403334, 114403378, 114403676, 114407446, 114412868, 114413452, 114415410, 114419185, 114425407.
  Malonate => Malonyl-CoA. ATP + Malonate + CoA <=> AMP + Diphosphate + Malonyl-CoA (R12300, EC 6.2.1.76, 6.2.1.-). Catalysed by malonyl-CoA/methylmalonyl-CoA synthetase: 114418008, 114422397.
  Long-chain acyl-[acyl-carrier protein] => Long-chain fatty acid. Long-chain acyl-[acyl-carrier protein] + H2O <=> Acyl-carrier protein + Long-chain fatty acid (R12329, EC 3.1.2.14, 3.1.2.21). Catalysed by fatty acyl-ACP thioesterase B: 114393555, 114408211, 114409600, 114409960, 114411725, 114414050, 114416123, 114416682; fatty acyl-ACP thioesterase A: 114396710, 114423715.

The pathway described above: Fatty acid biosynthesis - Glycine soja (wild soybean)
KEGG pathway gsj00061
Class: Metabolism > Lipid metabolism

[Modules complete in this genome]
  beta-Oxidation, acyl-CoA synthesis (M00086)
  Fatty acid biosynthesis, initiation (M00082)
  Fatty acid biosynthesis, elongation (M00083)
